One subsystem of AGORA2 Bifidobacterium animalis RH, a genome-scale metabolic model of Bifidobacterium animalis RH, version 2.01: 7 reactions and 10 genes.

reaction | equation | compartment | EC | gene rule | PMID
b-galactosidase | H2O + Lactose -> D-Galactose + D-glucose | cytosol | 3.2.1.23 | Bifidobacterium_animalis_RH__.RAST.CDS.1531 or Bifidobacterium_animalis_RH__.RAST.CDS.278 or Bifidobacterium_animalis_RH__.RAST.CDS.497 or Bifidobacterium_animalis_RH__.RAST.CDS.490 or Bifidobacterium_animalis_RH__.RAST.CDS.1535 or Bifidobacterium_animalis_RH__.RAST.CDS.51 | -
Galactokinase | ATP + D-Galactose -> ADP + D-galactopyranose 1-phosphate + H+ | cytosol | 2.7.1.6 | Bifidobacterium_animalis_RH__.RAST.CDS.1366 | -
Galactose-1-Phosphate Uridylyltransferase | D-galactopyranose 1-phosphate + H+ + UTP <-> Diphosphate + UDP-D-galactose(2-) | cytosol | 2.7.7.10, 2.7.7.64 | Bifidobacterium_animalis_RH__.RAST.CDS.1367 | -
UDPglucose 4-Epimerase | UDPglucose <-> UDP-D-galactose(2-) | cytosol | 5.1.3.2 | Bifidobacterium_animalis_RH__.RAST.CDS.473 | -
UDPglucose-Hexose-1-Phosphate Uridylyltransferase | D-galactopyranose 1-phosphate + UDPglucose <-> D-Glucose 1-phosphate + UDP-D-galactose(2-) | cytosol | 2.7.7.12 | - | -
UTP-Glucose-1-Phosphate Uridylyltransferase | D-Glucose 1-phosphate + H+ + UTP <-> Diphosphate + UDPglucose | cytosol | 2.7.7.9 | Bifidobacterium_animalis_RH__.RAST.CDS.819 | -
Tagatose-bisphosphate aldolase | D-Tagatose 1,6-biphosphate <-> Dihydroxyacetone phosphate + Glyceraldehyde 3-phosphate | cytosol | 4.1.2.40 | - | -

Genes: Bifidobacterium_animalis_RH__.RAST.CDS.1366, Bifidobacterium_animalis_RH__.RAST.CDS.1367, Bifidobacterium_animalis_RH__.RAST.CDS.819, Bifidobacterium_animalis_RH__.RAST.CDS.1531, Bifidobacterium_animalis_RH__.RAST.CDS.278, Bifidobacterium_animalis_RH__.RAST.CDS.497, Bifidobacterium_animalis_RH__.RAST.CDS.490, Bifidobacterium_animalis_RH__.RAST.CDS.1535, Bifidobacterium_animalis_RH__.RAST.CDS.51, Bifidobacterium_animalis_RH__.RAST.CDS.473

Subsystem: Galactose metabolism